Organism: Photorhabdus thracensis. Proteins placed by automatic annotation (unreviewed entries).

Member: long-chain-fatty-acyl-CoA reductase (EC 1.2.1.50). Genes: VY86_13925 (A0A0F7LR12), VY86_20605 (A0A0F7LU40)
  a long-chain fatty aldehyde + NADP(+) + CoA = a long-chain fatty acyl-CoA + NADPH + H(+) [RHEA:15437]
Other members. Genes: luxD (VY86_20600, A0A0F7LRS1)

Pathway: fatty acid reduction for biolumincescence (lipid metabolism) in Photorhabdus thracensis.
